Coenzyme F420 biosynthesis in Mycobacterium pseudokansasii

Class: Cofactor biosynthesis. Proteins placed by automatic annotation (unreviewed entries).

Member: 2-phospho-L-lactate transferase (EC 2.7.8.28). Genes: cofD (LAUMK142_01295, A0A498QM69)
  enolpyruvoyl-2-diphospho-5'-guanosine + 7,8-didemethyl-8-hydroxy-5-deazariboflavin = dehydro coenzyme F420-0 + GMP + H(+) [RHEA:27510]
Member: phosphoenolpyruvate guanylyltransferase (EC 2.7.7.105). Genes: cofC (LAUMK142_01777, A0A498QQS4)
  phosphoenolpyruvate + GTP + H(+) = enolpyruvoyl-2-diphospho-5'-guanosine + diphosphate [RHEA:30519]
Member: coenzyme F420-1:gamma-L-glutamate ligase (EC 6.3.2.34); coenzyme F420-0:L-glutamate ligase (EC 6.3.2.31); dehydro coenzyme F420 reductase (EC 1.3.8.17). Genes: fbiB_2 (LAUMK142_01294, A0A498QM02)
  oxidized coenzyme F420-1 + GTP + L-glutamate = oxidized coenzyme F420-2 + GDP + phosphate + H(+) [RHEA:30523]
  oxidized coenzyme F420-0 + GTP + L-glutamate = oxidized coenzyme F420-1 + GDP + phosphate + H(+) [RHEA:30555]
  oxidized coenzyme F420-0 + FMN + H(+) = dehydro coenzyme F420-0 + FMNH2 [RHEA:60360]
  oxidized coenzyme F420-(gamma-L-Glu)(n) + GTP + L-glutamate = oxidized coenzyme F420-(gamma-L-Glu)(n+1) + GDP + phosphate + H(+) [RHEA:51236]
